Glycine, serine and threonine metabolism - Akanthomyces muscarius
KEGG pathway amus00260
Organism: Akanthomyces muscarius (Eukaryotes > Fungi > Ascomycetes > Sordariomycetes)
Projected from a reference pathway through KEGG orthologs, so not all of it need apply to this organism.
Class: Metabolism > Amino acid metabolism

Serine is derived from 3-phospho-D-glycerate, an intermediate of glycolysis, and glycine is derived from serine. Threonine is an essential amino acid, which animals cannot synthesize. In bacteria and plants, threonine is derived from aspartate.

[Threonine biosynthesis, aspartate => homoserine => threonine (module M00018, complete in this genome)]
(1) L-Aspartate => 4-Phospho-L-aspartate. ATP + L-Aspartate <=> ADP + 4-Phospho-L-aspartate (R00480, EC 2.7.2.4). Catalysed by aspartate kinase: LMH87_004574, LMH87_007864.
(2) 4-Phospho-L-aspartate => L-Aspartate 4-semialdehyde. L-Aspartate 4-semialdehyde + Orthophosphate + NADP+ <=> 4-Phospho-L-aspartate + NADPH + H+ (R02291, EC 1.2.1.11). Catalysed by aspartate-semialdehyde dehydrogenase: LMH87_002351.
(3) L-Aspartate 4-semialdehyde <=> L-Homoserine. L-Homoserine + NAD+ <=> L-Aspartate 4-semialdehyde + NADH + H+ (R01773, EC 1.1.1.3). Catalysed by homoserine dehydrogenase: LMH87_000592. Alternatively: L-Homoserine + NADP+ <=> L-Aspartate 4-semialdehyde + NADPH + H+ (R01775, EC 1.1.1.3). Catalysed by homoserine dehydrogenase: LMH87_000592.
(4) L-Homoserine => O-Phospho-L-homoserine. ATP + L-Homoserine <=> ADP + O-Phospho-L-homoserine (R01771, EC 2.7.1.39). Catalysed by homoserine kinase: LMH87_007896.
(5) O-Phospho-L-homoserine => L-Threonine. O-Phospho-L-homoserine + H2O <=> L-Threonine + Orthophosphate (R01466, EC 4.2.3.1). Catalysed by threonine synthase: LMH87_000274.

[Serine biosynthesis, glycerate-3P => serine (module M00020, complete in this genome)]
(1) 3-Phospho-D-glycerate <=> 3-Phosphonooxypyruvate. 3-Phospho-D-glycerate + NAD+ <=> 3-Phosphonooxypyruvate + NADH + H+ (R01513, EC 1.1.1.95). Catalysed by D-3-phosphoglycerate dehydrogenase / 2-oxoglutarate reductase: LMH87_004529, LMH87_010980.
(2) 3-Phosphonooxypyruvate <=> O-Phospho-L-serine. O-Phospho-L-serine + 2-Oxoglutarate <=> 3-Phosphonooxypyruvate + L-Glutamate (R04173, EC 2.6.1.52). Catalysed by phosphoserine aminotransferase: LMH87_002799.
(3) O-Phospho-L-serine => L-Serine. O-Phospho-L-serine + H2O <=> L-Serine + Orthophosphate (R00582, EC 3.1.3.3). Catalysed by phosphoserine phosphatase: LMH87_010426.

[Glycine cleavage system (module M00621, complete in this genome)]
(1) Glycine + Lipoylprotein <=> [Protein]-S8-aminomethyldihydrolipoyllysine + CO2 (R03425, EC 1.4.4.2). Catalysed by glycine cleavage system P protein (glycine dehydrogenase): LMH87_010383.
(2) [Protein]-S8-aminomethyldihydrolipoyllysine + Tetrahydrofolate <=> Dihydrolipoylprotein + 5,10-Methylenetetrahydrofolate + Ammonia (R04125, EC 2.1.2.10). Catalysed by glycine cleavage system T protein (aminomethyltransferase): LMH87_007204.
(3) Dihydrolipoylprotein => Lipoylprotein. Dihydrolipoylprotein + NAD+ <=> Lipoylprotein + NADH + H+ (R03815, EC 1.8.1.4). Catalysed by dihydrolipoyl dehydrogenase: LMH87_005806.
(4) From the substrate of step 2: Glycine + Tetrahydrofolate => Ammonia + 5,10-Methylenetetrahydrofolate. Glycine + Tetrahydrofolate + NAD+ <=> 5,10-Methylenetetrahydrofolate + Ammonia + CO2 + NADH + H+ (R01221, EC 1.4.1.27). Catalysed by glycine cleavage system P protein (glycine dehydrogenase): LMH87_010383; dihydrolipoyl dehydrogenase: LMH87_005806; glycine cleavage system T protein (aminomethyltransferase): LMH87_007204; glycine cleavage system H protein: LMH87_010875.

[Cysteine biosynthesis, homocysteine + serine => cysteine (module M00338, complete in this genome)]
(1) L-Serine + L-Homocysteine => L-Cystathionine. L-Serine + L-Homocysteine <=> L-Cystathionine + H2O (R01290, EC 4.2.1.22). Catalysed by cystathionine beta-synthase: LMH87_008325.
(2) L-Cystathionine <=> L-Cysteine. L-Cystathionine + H2O <=> L-Cysteine + Ammonia + 2-Oxobutanoate (R01001, EC 4.4.1.1). Catalysed by cystathionine gamma-lyase: LMH87_011530.

[Betaine degradation, bacteria, betaine => pyruvate (module M00975, partly present)]
(1) Betaine => N,N-Dimethylglycine. Reaction R13016. No gene is listed for this step.
(2) N,N-Dimethylglycine => Sarcosine. N,N-Dimethylglycine + Tetrahydrofolate + Oxygen <=> Sarcosine + 5,10-Methylenetetrahydrofolate + Hydrogen peroxide (R01564, EC 1.5.3.10). Catalysed by dimethylglycine oxidase: LMH87_010702.
(3) Sarcosine => Glycine. Sarcosine + H2O + Oxygen <=> Glycine + Formaldehyde + Hydrogen peroxide (R00610, EC 1.5.3.1). Catalysed by sarcosine oxidase / L-pipecolate oxidase: LMH87_005597, LMH87_009065, LMH87_011352.
(4) Glycine <=> L-Serine. 5,10-Methylenetetrahydrofolate + Glycine + H2O <=> Tetrahydrofolate + L-Serine (R00945, EC 2.1.2.1). Catalysed by glycine hydroxymethyltransferase: LMH87_000978, LMH87_005622.
(5) L-Serine => Pyruvate. L-Serine <=> Pyruvate + Ammonia (R00220, EC 4.3.1.17, 4.3.1.19). Catalysed by threonine dehydratase: LMH87_004879, LMH87_006752; L-serine/L-threonine ammonia-lyase: LMH87_002779, LMH87_004353, LMH87_011436.

[Further reactions]
* Betaine aldehyde => Betaine. Betaine aldehyde + NAD+ + H2O <=> Betaine + NADH + 2 H+ (R02565, EC 1.2.1.8). Catalysed by betaine-aldehyde dehydrogenase: LMH87_003382.
* Betaine aldehyde => Betaine. Betaine aldehyde + NADP+ + H2O <=> Betaine + NADPH + 2 H+ (R02566, EC 1.2.1.8). Catalysed by betaine-aldehyde dehydrogenase: LMH87_003382.
* L-Threonine <=> Glycine. L-Threonine <=> Glycine + Acetaldehyde (R00751, EC 4.1.2.48). Catalysed by threonine aldolase: LMH87_000034, LMH87_002777, LMH87_009961.
* Glycine => Glyoxylate. Glycine + H2O + Oxygen <=> Glyoxylate + Ammonia + Hydrogen peroxide (R00366, EC 1.4.3.3). Catalysed by D-amino-acid oxidase: LMH87_011170, LMH87_012270.
* Aminoacetone => Methylglyoxal. Aminoacetone + H2O + Oxygen <=> Methylglyoxal + Ammonia + Hydrogen peroxide (R02529, EC 1.4.3.21, 1.4.3.4). Catalysed by monoamine oxidase: LMH87_006457, LMH87_010726; primary-amine oxidase: LMH87_007774, LMH87_008789, LMH87_011231, LMH87_012082.
* Glycine <=> Glyoxylate. Glycine + 2-Oxoglutarate <=> Glyoxylate + L-Glutamate (R00372, EC 2.6.1.44). Catalysed by alanine-glyoxylate transaminase / serine-glyoxylate transaminase / serine-pyruvate transaminase: LMH87_000425.
* Glycine => Guanidinoacetate. L-Arginine + Glycine <=> L-Ornithine + Guanidinoacetate (R00565, EC 2.1.4.1). Catalysed by glycine amidinotransferase: LMH87_001736, LMH87_005212, LMH87_007426, LMH87_009183.
* Glycine => 5-Aminolevulinate. Succinyl-CoA + Glycine <=> 5-Aminolevulinate + CoA + CO2 (R00830, EC 2.3.1.37). Catalysed by 5-aminolevulinate synthase: LMH87_004188.
* Glycine <=> L-Allothreonine. L-Allothreonine <=> Glycine + Acetaldehyde (R06171, EC 4.1.2.48). Catalysed by threonine aldolase: LMH87_000034, LMH87_002777, LMH87_009961.
* L-Allothreonine => L-2-Amino-3-oxobutanoic acid. L-Allothreonine + NADP+ <=> L-2-Amino-3-oxobutanoic acid + NADPH + H+ (R10851, EC 1.1.1.381). Catalysed by 3-hydroxy acid dehydrogenase / malonic semialdehyde reductase: LMH87_000665.
* L-Threonine => 2-Oxobutanoate. L-Threonine <=> 2-Oxobutanoate + Ammonia (R00996, EC 4.3.1.19). Catalysed by threonine dehydratase: LMH87_004879, LMH87_006752; L-serine/L-threonine ammonia-lyase: LMH87_002779, LMH87_004353, LMH87_011436.
* L-Serine <=> Hydroxypyruvate. L-Serine + Pyruvate <=> Hydroxypyruvate + L-Alanine (R00585, EC 2.6.1.51). Catalysed by alanine-glyoxylate transaminase / serine-glyoxylate transaminase / serine-pyruvate transaminase: LMH87_000425.
* L-Serine <=> Glycine. L-Serine + Glyoxylate <=> Hydroxypyruvate + Glycine (R00588, EC 2.6.1.45). Catalysed by alanine-glyoxylate transaminase / serine-glyoxylate transaminase / serine-pyruvate transaminase: LMH87_000425.
* L-Serine => L-Cysteine. L-Serine + Hydrogen sulfide <=> L-Cysteine + H2O (R00891, EC 4.2.1.22). Catalysed by cystathionine beta-synthase: LMH87_008325.
* L-Serine => Phosphatidylserine. CDP-diacylglycerol + L-Serine <=> CMP + Phosphatidylserine (R01800, EC 2.7.8.8). Catalysed by CDP-diacylglycerol---serine O-phosphatidyltransferase: LMH87_005832.
* L-Serine => L-Tryptophan. L-Serine + Indoleglycerol phosphate <=> L-Tryptophan + D-Glyceraldehyde 3-phosphate + H2O (R02722, EC 4.2.1.20). Catalysed by tryptophan synthase: LMH87_009824.
* D-Glycerate => 3-Phospho-D-glycerate. ATP + D-Glycerate <=> ADP + 3-Phospho-D-glycerate (R01514, EC 2.7.1.31). Catalysed by D-glycerate 3-kinase: LMH87_006378.
* 2-Phospho-D-glycerate <=> 3-Phospho-D-glycerate (R01518, EC 5.4.2.11, 5.4.2.12). Catalysed by 2,3-bisphosphoglycerate-dependent phosphoglycerate mutase: LMH87_001348; 2,3-bisphosphoglycerate-independent phosphoglycerate mutase: LMH87_005442.

[Compounds on the reference map, across all species]
CO2; Ammonia; Pyruvate; Glycine; Glyoxylate; L-Aspartate; L-Serine; L-Tryptophan; L-Cysteine; Tetrahydrofolate; 2-Oxobutanoate; Choline; 5,10-Methylenetetrahydrofolate; Hydroxypyruvate; L-Threonine; 3-Phospho-D-glycerate; Sarcosine; D-Glycerate; L-Homoserine; Creatine; 5-Aminolevulinate; L-Aspartate 4-semialdehyde; Methylglyoxal; Betaine aldehyde; Guanidinoacetate; 2-Phospho-D-glycerate; Betaine; D-Serine; 1,3-Diaminopropane; O-Phospho-L-serine; N,N-Dimethylglycine; O-Phospho-L-homoserine; [Protein]-S8-aminomethyldihydrolipoyllysine; Aminoacetone; Lipoylprotein; L-Cystathionine; Phosphatidylserine; Dihydrolipoylprotein; 4-Phospho-L-aspartate; (R)-1-Aminopropan-2-ol; 3-Phosphonooxypyruvate; L-2,4-Diaminobutanoate; L-2-Amino-3-oxobutanoic acid; L-Allothreonine; Ectoine; N(gamma)-Acetyldiaminobutyrate; 5-Hydroxyectoine; N(alpha)-Acetyl-L-2,4-diaminobutyrate

[Modules complete in this genome]
* Serine biosynthesis, glycerate-3P => serine (M00020)
* Cysteine biosynthesis, homocysteine + serine => cysteine (M00338)
* Threonine biosynthesis, aspartate => homoserine => threonine (M00018)
* Glycine cleavage system (M00621)

[Related pathways]
* Glycolysis / Gluconeogenesis; Citrate cycle (TCA cycle); Purine metabolism; Alanine, aspartate and glutamate metabolism; Cysteine and methionine metabolism; Valine, leucine and isoleucine biosynthesis; Lysine biosynthesis; Arginine and proline metabolism; Cyanoamino acid metabolism; D-Amino acid metabolism; Glycerophospholipid metabolism; Sphingolipid metabolism; Pyruvate metabolism; Glyoxylate and dicarboxylate metabolism; Propanoate metabolism; Methane metabolism; Porphyrin metabolism; Sulfur metabolism
